AMP biosynthesis via de novo pathway in Nitratireductor indicus C115

Class: Purine metabolism. Proteins placed by automatic annotation (unreviewed entries).

Sub-pathway: AMP from IMP
Step 1 of 2: adenylosuccinate synthase (EC 6.3.4.4). Genes: purA (NA8A_12720, K2NRD0)
  IMP + L-aspartate + GTP = N(6)-(1,2-dicarboxyethyl)-AMP + GDP + phosphate + 2 H(+) [RHEA:15753]
Step 2 of 2: adenylosuccinate lyase (EC 4.3.2.2). Genes: NA8A_08909 (K2NTY5)
  N(6)-(1,2-dicarboxyethyl)-AMP = fumarate + AMP [RHEA:16853]
  (2S)-2-[5-amino-1-(5-phospho-beta-D-ribosyl)imidazole-4-carboxamido]succinate = 5-amino-1-(5-phospho-beta-D-ribosyl)imidazole-4-carboxamide + fumarate [RHEA:23920]
